Target: Kncn
Organism: Mus musculus (translated from human by orthology)
Identifier: Q307W7
Protein name: Kinocilin

Regulation collected from pathway and interaction resources:
1. Ar (Androgen receptor) regulates transcription of Kncn [HTRIdb; PMID 20610535]